Nicotinate and nicotinamide metabolism - Marinilongibacter aquaticus
KEGG pathway maqa00760
Organism: Marinilongibacter aquaticus (Prokaryotes > Bacteria > Bacteroidota > Marinilongibacter)
The steps and any description are KEGG's general ones. This genome's genes are matched to them by orthology.
Only part of this genome's gene assignments is listed here.
Class: Metabolism > Metabolism of cofactors and vitamins

[NAD biosynthesis, aspartate => quinolinate => NAD (module M00115, partly present)]
1. L-Aspartate => Iminoaspartate. L-Aspartate + Oxygen <=> Iminoaspartate + Hydrogen peroxide (R00481, EC 1.4.3.16). Catalysed by L-aspartate oxidase: nadB (LAG90_08345).
2. Iminoaspartate => Quinolinate. Quinolinate + 2 H2O + Orthophosphate <=> Iminoaspartate + Glycerone phosphate (R04292, EC 2.5.1.72). Catalysed by quinolinate synthase: nadA (LAG90_12865).
3. Quinolinate => Nicotinate D-ribonucleotide. Nicotinate D-ribonucleotide + Diphosphate + CO2 <=> Quinolinate + 5-Phospho-alpha-D-ribose 1-diphosphate (R03348, EC 2.4.2.19). Catalysed by nicotinate-nucleotide pyrophosphorylase (carboxylating): nadC (LAG90_10935).
4. Nicotinate D-ribonucleotide <=> Deamino-NAD+. Reaction R03005.
5. Deamino-NAD+ => NAD+. ATP + Deamino-NAD+ + L-Glutamine + H2O <=> AMP + Diphosphate + NAD+ + L-Glutamate (R00257, EC 6.3.5.1). Catalysed by NAD+ synthase (glutamine-hydrolysing): nadE (LAG90_05730).

[Further reactions]
- Nicotinate D-ribonucleotide => Nicotinate D-ribonucleoside. Nicotinate D-ribonucleotide + H2O <=> Nicotinate D-ribonucleoside + Orthophosphate (R03346, EC 3.1.3.5). Catalysed by 5'-nucleotidase: LAG90_10070; 5'/3'-nucleotidase: surE (LAG90_03330).
- Nicotinate D-ribonucleoside <=> Nicotinate. Nicotinate D-ribonucleoside + Orthophosphate <=> Nicotinate + alpha-D-Ribose 1-phosphate + H+ (R02295, EC 2.4.2.1). Catalysed by purine-nucleoside phosphorylase: LAG90_16440.
- Nicotinamide D-ribonucleotide => Nicotinamide-beta-riboside. Nicotinamide D-ribonucleotide + H2O <=> Nicotinamide-beta-riboside + Orthophosphate (R02323, EC 3.1.3.5). Catalysed by 5'-nucleotidase: LAG90_10070; 5'/3'-nucleotidase: surE.
- Nicotinamide-beta-riboside <=> Nicotinamide. Nicotinamide-beta-riboside + Orthophosphate <=> Nicotinamide + alpha-D-Ribose 1-phosphate (R02294, EC 2.4.2.1). Catalysed by purine-nucleoside phosphorylase: LAG90_16440.
